Complex: Predicted complex DAZL-ELAVL3
Organism: Homo sapiens
Complex Portal accession: CPX-22836

Components:
1. ELAVL3 (ELAV-like protein 3, UniProt Q14576)
2. DAZL (Deleted in azoospermia-like, UniProt Q92904)

hu.MAP: huMAP3_12843.1
Evidence: machine learning method evidence used in automatic assertion (ECO:0008004)